Organism: Eragrostis curvula
Source: MapMan bin assignment (PLAZA 5.0)

Genes assigned to this bin (9):
EJB05_22391 EJB05_22390 EJB05_56248 EJB05_04853 EJB05_19960 EJB05_17881 EJB05_17882 EJB05_04863 EJB05_36880

MapMan bin: Phytohormone action > cytokinin > perception and signal transduction > receptor protein (AHK)
Identifier: 11.4.2.1
Parent bin: Phytohormone action > cytokinin > perception and signal transduction
